Organism: Pisum sativum
Source: MapMan bin assignment (PLAZA 5.0)

Genes assigned to this bin (14):
Psat0s3152g0040, Psat0ss7919g0080, Psat1g185360, Psat2g096400, Psat3g192400, Psat3g192480, Psat4g045880, Psat4g113240, Psat5g221240, Psat7g111600, Psat7g111640, Psat7g237560, Psat7g237600, Psat7g244360

MapMan bin: Polyamine metabolism > spermidine biosynthesis > S-adenosyl methionine decarboxylase
Identifier: 8.2.1
Parent bin: Polyamine metabolism > spermidine biosynthesis
